L-lysine degradation via saccharopine pathway in Colletotrichum sublineola

Class: Amino-acid degradation. Proteins placed by automatic annotation (unreviewed entries).

Other members. Genes: CSUB01_02504 (A0A066XLT2), CSUB01_07912 (A0A066Y2J2)
